CTP biosynthesis via de novo pathway in Planotetraspora thailandica

Class: Pyrimidine metabolism. Proteins placed by automatic annotation (unreviewed entries).

Sub-pathway: UDP from UMP (UMPK route)
Step 1 of 1: UMP kinase (EC 2.7.4.22). Genes: pyrH_1 (Pth03_70960, A0A8J3Y0V4), pyrH_2 (Pth03_73800, A0A8J3Y1F4)
  UMP + ATP = UDP + ADP [RHEA:24400]

Sub-pathway: CTP from UDP
Step 2 of 2: CTP synthase (glutamine hydrolyzing) (EC 6.3.4.2). Genes: pyrG (Pth03_24630, A0A8J3V4X8)
  UTP + L-glutamine + ATP + H2O = CTP + L-glutamate + ADP + phosphate + 2 H(+) [RHEA:26426]
  UTP + NH4(+) + ATP = CTP + ADP + phosphate + 2 H(+) [RHEA:16597]
  L-glutamine + H2O = L-glutamate + NH4(+) [RHEA:15889]
